Organism: Vibrio ordalii FS-238. Proteins placed by automatic annotation (unreviewed entries).

Sub-pathway: 7,8-diaminononanoate from 8-amino-7-oxononanoate (SAM route)
Step 1 of 1: adenosylmethionine--8-amino-7-oxononanoate transaminase (EC 2.6.1.62). Genes: bioA (A1QS_08340, A0A853R2R3)
  (8S)-8-amino-7-oxononanoate + S-adenosyl-L-methionine = S-adenosyl-4-methylsulfanyl-2-oxobutanoate + (7R,8S)-7,8-diammoniononanoate [RHEA:16861]

Sub-pathway: biotin from 7,8-diaminononanoate
Step 1 of 2: dethiobiotin synthase (EC 6.3.3.3). Genes: bioD (A1QS_08360, A0A853QY76)
  (7R,8S)-7,8-diammoniononanoate + CO2 + ATP = (4R,5S)-dethiobiotin + ADP + phosphate + 3 H(+) [RHEA:15805]
Step 2 of 2: biotin synthase (EC 2.8.1.6). Genes: bioB (A1QS_08345, A0A853R3M5)
  (4R,5S)-dethiobiotin + (sulfur carrier)-SH + 2 reduced [2Fe-2S]-[ferredoxin] + 2 S-adenosyl-L-methionine = (sulfur carrier)-H + biotin + 2 5'-deoxyadenosine + 2 L-methionine + 2 oxidized [2Fe-2S]-[ferredoxin] [RHEA:22060]

Not placed at a step:
Member: malonyl-[acyl-carrier protein] O-methyltransferase (EC 2.1.1.197). Genes: bioC (A1QS_08355, A0A853R2H8)
  malonyl-[ACP] + S-adenosyl-L-methionine = malonyl-[ACP] methyl ester + S-adenosyl-L-homocysteine [RHEA:17105]
Member: 8-amino-7-oxononanoate synthase (EC 2.3.1.47). Genes: bioF (A1QS_08350, A0A853R0B7)
  6-carboxyhexanoyl-[ACP] + L-alanine + H(+) = (8S)-8-amino-7-oxononanoate + holo-[ACP] + CO2 [RHEA:42288]
Member: pimeloyl-[acyl-carrier protein] methyl ester esterase (EC 3.1.1.85). Genes: bioH (A1QS_00410, A0A853R351)
  6-carboxyhexanoyl-[ACP] methyl ester + H2O = 6-carboxyhexanoyl-[ACP] + methanol + H(+) [RHEA:42700]

Pathway: biotin biosynthesis (cofactor biosynthesis) in Vibrio ordalii FS-238.
